MapMan bin: Polyamine metabolism > cadaverine biosynthesis
Species: Beta vulgaris subsp. vulgaris
Database: MapMan bin assignment (MapMan store resource 534)
Identifier: 8.3
Parent bin: Polyamine metabolism
Child terms with annotated genes: Polyamine metabolism > cadaverine biosynthesis > lysine decarboxylase (8)

Polyamine metabolism > cadaverine biosynthesis > lysine decarboxylase (8):
- bv2_023390_krfg
- bv2_023410_qztw
- bv2_035820_pdcu
- bv2_035830_yoxe
- bv2_035840_czmp
- bv2_035860_wrdm
- bv8_186540_kkgx
- bv8_186560_hrep
